Organism: Gomphillus americanus. Proteins placed by automatic annotation (unreviewed entries).

Other members. Genes: GOMPHAMPRED_006216 (A0A8H3ICK3)

Pathway: L-alanine degradation via transaminase pathway (amino-acid degradation) in Gomphillus americanus.
